Organism: Pterocles gutturalis. Proteins placed by automatic annotation (unreviewed entries).

Sub-pathway: (R)-noradrenaline from dopamine
Step 1 of 1: dopamine beta-monooxygenase (EC 1.14.17.1). Genes: N339_11867 (A0A093BUP2)
  dopamine + 2 L-ascorbate + O2 = (R)-noradrenaline + 2 monodehydro-L-ascorbate radical + H2O [RHEA:19117]

Pathway: (R)-noradrenaline biosynthesis (catecholamine biosynthesis) in Pterocles gutturalis.
